MapMan bin: RNA biosynthesis > transcriptional regulation > transcriptional repression > PPD-KIX repressor complex > component KIX
Species: Pisum sativum
Database: MapMan bin assignment (PLAZA 5.0)
Identifier: 15.5.51.7.2
Parent bin: RNA biosynthesis > transcriptional regulation > transcriptional repression > PPD-KIX repressor complex

Genes assigned to this bin (1):
- Psat4g037120
